One subsystem of E_coli_KTE31_388739.3_draft (MGXlab/DNNGIOR), a genome-scale metabolic model of Roseobacter sp. SK209-2-6: 5 reactions and 11 genes.
The model file names no subsystems; reactions are grouped by the subsystem or pathway that their identifiers have in BiGG, VMH, KEGG or MetaCyc, so a group may be only a fragment of its pathway.

1. gamma-L-Glutamyl-L-cysteine:glycine ligase (ADP-forming), EC 6.3.2.3
   ATP + Glycine + gamma-Glutamylcysteine -> ADP + Phosphate + GSH + H+  (cytosol)
   Genes: fig|388739.3.peg.2272

2. glutathione gamma-glutamylaminopeptidase, EC 2.3.2.2, 3.4.19.13
   H2O + GSH <-> L-Glutamate + Cys-Gly  (cytosol)
   Genes: fig|388739.3.peg.4384 or fig|388739.3.peg.45 or fig|388739.3.peg.537

3. L-Glutamate:L-cysteine gamma-ligase (ADP-forming), EC 6.3.2.2
   L-Glutamate + L-Cysteine + ATP -> ADP + Phosphate + H+ + gamma-Glutamylcysteine  (cytosol)
   Genes: fig|388739.3.peg.3689

4. L-cysteinylglycine dipeptidase, EC 3.4.11.1, 3.4.11.2, 3.4.11.23
   H2O + Cys-Gly <-> Glycine + L-Cysteine  (cytosol)
   Genes: fig|388739.3.peg.3945 or fig|388739.3.peg.613 or fig|388739.3.peg.3424 or fig|388739.3.peg.2516 or fig|388739.3.peg.1281

5. glutathione:NADP+ oxidoreductase, EC 1.6.4.2, 1.8.1.7
   NADP + 2 GSH <-> Oxidized glutathione + NADPH + H+  (cytosol)
   Genes: fig|388739.3.peg.3111

Genes: fig|388739.3.peg.2272, fig|388739.3.peg.3689, fig|388739.3.peg.3945, fig|388739.3.peg.613, fig|388739.3.peg.3424, fig|388739.3.peg.2516, fig|388739.3.peg.1281, fig|388739.3.peg.4384, fig|388739.3.peg.45, fig|388739.3.peg.537, fig|388739.3.peg.3111

Subsystem: Glutathione metabolism